Organism: Sedimentitalea arenosa. Proteins placed by automatic annotation (unreviewed entries).

Sub-pathway: D-alanine from L-alanine
Step 1 of 1: alanine racemase (EC 5.1.1.1). Genes: alr (JF290_17400, A0A8J7IUX0)
  L-alanine = D-alanine [RHEA:20249]

Pathway: D-alanine biosynthesis (amino-acid biosynthesis) in Sedimentitalea arenosa.
